Target: Pld1
Organism: Rattus norvegicus (translated from human by orthology)
Identifier: F1LMG4

Regulation collected from pathway and interaction resources:
1. Prkca activates Pld1 [Adhesome, HPRD, HPRD-phos, KEGG, NCI-PID, NetPath, NetworKIN, PhosphoPoint, PhosphoSite, REACH, SIGNOR, SPIKE, Wang, iPTMnet; PMID 10441128, 11042115, 12839565, 1559964, 17570479, 11459228, 12429840, 22609963, 9989263]
2. Rhoa (Transforming protein RhoA) activates Pld1 [Adhesome, HINT, HPRD, KEGG, SIGNOR, SPIKE, Wang; PMID 11311142, 12593858, 9565577, 11102529]
3. Rala (Ras-related protein Ral-A) activates Pld1 [BioGRID, HINT, HPRD, KEGG, NetPath, Wang; PMID 9207251, 9688545, 10611224]
4. Arf1 (ADP-ribosylation factor 1) activates Pld1 [Adhesome, HPRD, KEGG, Wang; PMID 16054594, 9688545]
5. Arf6 (ADP-ribosylation factor 6) activates Pld1 [BioGRID, CellTalkDB, HPRD, KEGG, Wang; PMID 12379803, 30944160]
6. A0A8I5Y5L2 activates Pld1 [Adhesome, HPRD, Wang; PMID 11950936]
7. A6KC47 activates Pld1 [SPIKE; PMID 17433303]
8. Actb inhibits Pld1 [Adhesome, HPRD, Wang; PMID 11373276]
9. Actn1 (Alpha-actinin-1) inhibits Pld1 [Adhesome, Wang; PMID 10801846]
10. App (Amyloid-beta precursor protein) acts on Pld1 [CellTalkDB; PMID 16797788]
11. Cdc42 activates Pld1 [HPRD, Wang; PMID 10747870]
12. Csnk2a1 (Casein kinase II subunit alpha) acts on Pld1 [PhosphoSite, iPTMnet; PMID 11171116]
13. Dnm2 inhibits Pld1 [Adhesome; PMID 16622417]
14. Egfr acts on Pld1 [HPRD, NetPath, PhosphoPoint; PMID 11459228]
15. Pkn1 acts on Pld1 [HPRD, PhosphoPoint; PMID 11259428]
16. Prkaa2 activates Pld1 [PhosphoSite, SIGNOR, iPTMnet; PMID 20231899]
17. Prkag2 acts on Pld1 [SIGNOR; PMID 20231899]
18. Rheb activates Pld1 [InnateDB, SIGNOR, Wang; PMID 18550814]
19. Stxbp1 (Syntaxin-binding protein 1) inhibits Pld1 [DOMINO, HPRD, NetPath, SPIKE, Wang; PMID 14744865]
20. Signalling regulators without a cited paper, each activates Pld1: A0A8J8XWW1, Avp, Hgf, Ifng, Marcks, Prkab1, Prkcb, Prkcd, Prkce, Prkcg, Prkcq, Prkd1, Pth, Ralb, Sst, Tnf [Wang]; Mtg1 [Cui2007, Wang]; Prkaca, Rras2 [KEGG]
21. Signalling regulators without a cited paper, each inhibits Pld1: Esr1 [Wang]
22. A6IXY6 induces transcription of Pld1 [TRRUST, DoRothEA confidence D; PMID 20442281]
23. A6JXQ0 induces transcription of Pld1 [ExTRI, GEREDB, NTNU.Curated; PMID 16500900]
24. A6KC47 induces transcription of Pld1 [DoRothEA-A, ExTRI, GEREDB, HTRI, HTRIdb, IntAct, NTNU.Curated, ReMap, TRRUST, DoRothEA confidence A; PMID 17433303]
25. Atf2 (Cyclic AMP-dependent transcription factor ATF-2) induces transcription of Pld1 [ExTRI, NTNU.Curated; PMID 23689131]
26. Ctnnb1 induces transcription of Pld1 [Pavlidis2021, TRRUST; PMID 20442281]
27. Ewsr1 induces transcription of Pld1 [ExTRI, NTNU.Curated; PMID 16964281]
28. Fli1 induces transcription of Pld1 [ExTRI, NTNU.Curated; PMID 16964281]
29. Foxp3 regulates transcription of Pld1 [HTRIdb; PMID 20554955]
30. Pgr induces transcription of Pld1 [ExTRI, NTNU.Curated, ReMap, TRRUST, DoRothEA confidence B; PMID 21284604]
31. Rxra induces transcription of Pld1 [DoRothEA-A, ExTRI, GEREDB, HTRI, HTRIdb, IntAct, NTNU.Curated, TRRUST, DoRothEA confidence A; PMID 17433303]
32. Sp1 (Transcription factor Sp1) induces transcription of Pld1 [ExTRI, NTNU.Curated; PMID 19994725]
33. Tcf7l2 induces transcription of Pld1 [Pavlidis2021, ReMap, DoRothEA confidence D; PMID 20442281]
34. Binding partners, no direction known: Cav1 [Adhesome, HPRD, NetPath, SPIKE, Wang; PMID 10090765, 12429840]; Cfl1 [Adhesome, SPIKE; PMID 17853892]; Pea15 [HINT, HPRD, Lit-BM-17; PMID 10926929, 24710276, 18541525]; Pip5k1c [Adhesome, Wang; PMID 11032811]; Plcg1 [Adhesome, DOMINO; PMID 19323535]; Pld1 [HINT, HPRD, NetPath; PMID 32042197, 12376551, 10611224, 11459228, 12429840, 14744865]